Organism: Medicago truncatula
Source: MtruncatulaCyc table of 20230103 (computationally predicted pathway/genome database)

Reactions in order:
1. S-adenosyl-L-methionine + trans-cinnamate => methylcinnamate + S-adenosyl-L-homocysteine
   no enzyme is linked to this step in the database
2. S-adenosyl-L-methionine + isoeugenol => H+ + isomethyleugenol + S-adenosyl-L-homocysteine (EC 2.1.1.146, 2.1.1.279)
   enzyme: SAM isoeugenol O-methyltransferase, encoded by MtrunA17_Chr1g0170951
3. S-adenosyl-L-methionine + eugenol => H+ + methyleugenol + S-adenosyl-L-homocysteine (EC 2.1.1.146)
   no enzyme is linked to this step in the database
4. S-adenosyl-L-methionine + chavicol => H+ + methylchavicol + S-adenosyl-L-homocysteine (EC 2.1.1.146)
   no enzyme is linked to this step in the database

Genes (1): MtrunA17_Chr1g0170951

The pathway described above is: volatile cinnamoic ester biosynthesis

Identifier: PWY-4201
Pathway class: Cinnamate Biosynthesis; Metabolic Clusters
Expected taxonomic range: Magnoliopsida
Expected taxonomic range: Magnoliopsida
References: PMID 10995350, 21807213, 21879766, 12872929, 21492885, 12657305, 15326281, 12732318, 10712525, 10415125, 9439593, 9159948, 11884690

Summary (from the reference record of this pathway):
General information: A broad variety of volatile ester compounds have been found to constitute components of complex cocktails in numerous plants emitted to serve in both reproductive and vegetative processes. More than 1.000 low-molecular-weight organic compounds have been identified to date [PMID 15326281], most of them components of floral scents. The flower volatiles function as pollinator attractants but may also be involved in defense mechanism, such as airborne signals to attract natural predators of herbivores [PMID 12732318], to directly repel herbivores or to activate defense-related genes in neighboring plants or healthy tissue in infected plants (Shulaev et al. 1997). Although phenylpropanoid derivatives are not usually volatile, some of them with a reduced carboxyl group at C9 (e.g. aldehydes, alcohols) or those containing alkyl additions to the hydroxyl groups of the benzyl ring or to the carboxyl group (i.e. esters, ethers) are volatile [PMID 10712525]. Methyl(iso)eugenol, methylchavicol and methylcinnamate are frequently found and investigated in floral scents of Clarkia breweri and Ocimum basilicum. Together with benzenoid esters, terpenoids, fatty acid derivatives, C5-branched compounds, and various nitrogen and sulfur containing compounds [PMID 15326281] cinnamoic esters form the core of physiologically active volatiles in plants. Certain volatiles such as methylsalicylate and methyl jasmonate (jasmonic acid biosynthesis) are also thought to be involved in cell-to-cell signaling. Special information: The methyltransferases involved in the reactions of the pathway (e.g. IEMT - isoeugenol methyltransferase) share high identities at the amino acid level with other methyltransferases involved in the lignin biosynthetic pathway (COMT - caffeic acid/5-hydroxyferulic acid O-methyltransferase). However, they express a distinct substrate specificity and methylation regiospecificity which is caused by only a few amino acid changes [PMID 10415125] [PMID 9439593]. It was also shown that the gene encoding IEMT in fragrant and non-fragrant lines of Clarkia breweri exhibits flower-specific and temporal expression patterns [PMID 9159948] indicating the importance of those processes for the evolution of new scents. Gang and coworkes [PMID 11884690] demonstrated that a single amino acid change discriminates the substrate specificity between CVOMT1 (chavicol-O-methyltransferase) and EOMT1 (eugenol-O-methyltransferase) in Ocimum basilicum. It was concluded that the relative ease and interconvertibility of this event leading to new specific enzymatic activities may constitute a factor facilitating convergent evolution.
